AMP biosynthesis via de novo pathway in Agromyces bracchium

Class: Purine metabolism. Proteins placed by automatic annotation (unreviewed entries).

Sub-pathway: AMP from IMP
Step 1 of 2: adenylosuccinate synthase (EC 6.3.4.4). Genes: purA (GJ743_07000, A0A6I3M9T4)
  IMP + L-aspartate + GTP = N(6)-(1,2-dicarboxyethyl)-AMP + GDP + phosphate + 2 H(+) [RHEA:15753]
Step 2 of 2: adenylosuccinate lyase (EC 4.3.2.2). Genes: purB (GJ743_16420, A0A6I3MD77)
  N(6)-(1,2-dicarboxyethyl)-AMP = fumarate + AMP [RHEA:16853]
  (2S)-2-[5-amino-1-(5-phospho-beta-D-ribosyl)imidazole-4-carboxamido]succinate = 5-amino-1-(5-phospho-beta-D-ribosyl)imidazole-4-carboxamide + fumarate [RHEA:23920]
